Dimethylallyl diphosphate biosynthesis in Streptomyces glebosus

Class: Isoprenoid biosynthesis. Proteins placed by automatic annotation (unreviewed entries).

Sub-pathway: dimethylallyl diphosphate from (2E)-4-hydroxy-3-methylbutenyl diphosphate
Step 1 of 1: 4-hydroxy-3-methylbut-2-enyl diphosphate reductase (EC 1.17.7.4). Genes: ispH (Sgleb_26620, A0A640SYY3)
  isopentenyl diphosphate + 2 oxidized [2Fe-2S]-[ferredoxin] + H2O = (2E)-4-hydroxy-3-methylbut-2-enyl diphosphate + 2 reduced [2Fe-2S]-[ferredoxin] + 2 H(+) [RHEA:24488]
  dimethylallyl diphosphate + 2 oxidized [2Fe-2S]-[ferredoxin] + H2O = (2E)-4-hydroxy-3-methylbut-2-enyl diphosphate + 2 reduced [2Fe-2S]-[ferredoxin] + 2 H(+) [RHEA:24825]

Sub-pathway: dimethylallyl diphosphate from isopentenyl diphosphate
Step 1 of 1: isopentenyl-diphosphate Delta-isomerase (EC 5.3.3.2). Genes: idi (Sgleb_10270, A0A640SPQ8)
  isopentenyl diphosphate = dimethylallyl diphosphate [RHEA:23284]
